A KEGG organism pathway
Organism: Fusarium venenatum (Eukaryotes > Fungi > Ascomycetes > Sordariomycetes)
Projected from a reference pathway through KEGG orthologs, so not all of it need apply to this organism.

Reaction sequence 1:
1. 5-Phospho-alpha-D-ribose 1-diphosphate <=> 1-(5-Phospho-D-ribosyl)-ATP. 1-(5-Phospho-D-ribosyl)-ATP + Diphosphate <=> ATP + 5-Phospho-alpha-D-ribose 1-diphosphate (R01071, EC 2.4.2.17). Catalysed by ATP phosphoribosyltransferase: FVRRES_01668.
2. 1-(5-Phospho-D-ribosyl)-ATP => Phosphoribosyl-AMP. 1-(5-Phospho-D-ribosyl)-ATP + H2O <=> Phosphoribosyl-AMP + Diphosphate (R04035, EC 3.6.1.31). Catalysed by phosphoribosyl-ATP pyrophosphohydrolase / phosphoribosyl-AMP cyclohydrolase / histidinol dehydrogenase: FVRRES_01088.
3. Phosphoribosyl-AMP => 5-(5-Phospho-D-ribosylaminoformimino)-1-(5-phosphoribosyl)-imidazole-4-carboxamide. Phosphoribosyl-AMP + H2O <=> 5-(5-Phospho-D-ribosylaminoformimino)-1-(5-phosphoribosyl)-imidazole-4-carboxamide (R04037, EC 3.5.4.19). Catalysed by phosphoribosyl-ATP pyrophosphohydrolase / phosphoribosyl-AMP cyclohydrolase / histidinol dehydrogenase: FVRRES_01088.
4. 5-(5-Phospho-D-ribosylaminoformimino)-1-(5-phosphoribosyl)-imidazole-4-carboxamide <=> N-(5'-Phospho-D-1'-ribulosylformimino)-5-amino-1-(5''-phospho-D-ribosyl)-4-imidazolecarboxamide (R04640, EC 5.3.1.16). Catalysed by phosphoribosylformimino-5-aminoimidazole carboxamide ribotide isomerase: FVRRES_12116.
5. N-(5'-Phospho-D-1'-ribulosylformimino)-5-amino-1-(5''-phospho-D-ribosyl)-4-imidazolecarboxamide => D-erythro-1-(Imidazol-4-yl)glycerol 3-phosphate. N-(5'-Phospho-D-1'-ribulosylformimino)-5-amino-1-(5''-phospho-D-ribosyl)-4-imidazolecarboxamide + L-Glutamine <=> D-erythro-1-(Imidazol-4-yl)glycerol 3-phosphate + 1-(5'-Phosphoribosyl)-5-amino-4-imidazolecarboxamide + L-Glutamate (R04558, EC 4.3.2.10). Catalysed by imidazole glycerol-phosphate synthase: FVRRES_03393.
6. D-erythro-1-(Imidazol-4-yl)glycerol 3-phosphate => 3-(Imidazol-4-yl)-2-oxopropyl phosphate. D-erythro-1-(Imidazol-4-yl)glycerol 3-phosphate <=> 3-(Imidazol-4-yl)-2-oxopropyl phosphate + H2O (R03457, EC 4.2.1.19). Catalysed by imidazoleglycerol-phosphate dehydratase: FVRRES_09687.
7. 3-(Imidazol-4-yl)-2-oxopropyl phosphate <=> L-Histidinol phosphate. L-Histidinol phosphate + 2-Oxoglutarate <=> 3-(Imidazol-4-yl)-2-oxopropyl phosphate + L-Glutamate (R03243, EC 2.6.1.9). Catalysed by histidinol-phosphate aminotransferase: FVRRES_13069.
8. L-Histidinol phosphate => L-Histidinol. L-Histidinol phosphate + H2O <=> L-Histidinol + Orthophosphate (R03013, EC 3.1.3.15). Catalysed by histidinol-phosphatase (PHP family): FVRRES_08629.
9. L-Histidinol => L-Histidinal. L-Histidinol + NAD+ <=> L-Histidinal + NADH + H+ (R03012, EC 1.1.1.23). Catalysed by phosphoribosyl-ATP pyrophosphohydrolase / phosphoribosyl-AMP cyclohydrolase / histidinol dehydrogenase: FVRRES_01088.
10. L-Histidinal => L-Histidine. L-Histidinal + H2O + NAD+ <=> L-Histidine + NADH + H+ (R01163, EC 1.1.1.23). Catalysed by phosphoribosyl-ATP pyrophosphohydrolase / phosphoribosyl-AMP cyclohydrolase / histidinol dehydrogenase: FVRRES_01088.

Reaction sequence 2:
1. L-Histidine => Hercynine. L-Histidine + 3 S-Adenosyl-L-methionine + H+ <=> Hercynine + 3 S-Adenosyl-L-homocysteine (R01169, EC 2.1.1.44). Catalysed by L-histidine Nalpha-methyltransferase / hercynylcysteine S-oxide synthase: FVRRES_06401, FVRRES_08641.
2. Hercynine => S-(Hercyn-2-yl)-L-cysteine S-oxide. Hercynine + L-Cysteine + Oxygen <=> S-(Hercyn-2-yl)-L-cysteine S-oxide + H2O (R11014, EC 1.21.3.10). Catalysed by L-histidine Nalpha-methyltransferase / hercynylcysteine S-oxide synthase: FVRRES_06401, FVRRES_08641.
3. S-(Hercyn-2-yl)-L-cysteine S-oxide => Ergothioneine. S-(Hercyn-2-yl)-L-cysteine S-oxide + Reduced acceptor <=> Ergothioneine + Pyruvate + Ammonia + Acceptor (R11023, EC 4.4.1.36). Catalysed by hercynylcysteine S-oxide lyase: FVRRES_02877.

Further reactions:
* Imidazole-4-acetaldehyde => Imidazole-4-acetate. Imidazole-4-acetaldehyde + NAD+ + H2O <=> Imidazole-4-acetate + NADH + H+ (R04065, EC 1.2.1.3). Catalysed by aldehyde dehydrogenase (NAD+): FVRRES_00246, FVRRES_01236, FVRRES_02546, FVRRES_02674, FVRRES_02701, FVRRES_02797, FVRRES_07258, FVRRES_09395, FVRRES_10385.
* N-Methylhistamine => Methylimidazole acetaldehyde. N-Methylhistamine + H2O + Oxygen <=> Methylimidazole acetaldehyde + Ammonia + Hydrogen peroxide (R04674, EC 1.4.3.4). Catalysed by monoamine oxidase: FVRRES_08989.
* Carnosine => beta-Alanyl-N(pi)-methyl-L-histidine. S-Adenosyl-L-methionine + Carnosine <=> S-Adenosyl-L-homocysteine + beta-Alanyl-N(pi)-methyl-L-histidine (R02144, EC 2.1.1.22). Catalysed by carnosine N-methyltransferase: FVRRES_02201.

Compounds on the reference map, across all species:
L-Glutamate; 2-Oxoglutarate; L-Aspartate; 5-Phospho-alpha-D-ribose 1-diphosphate; L-Histidine; Carnosine; Histamine; N-Formimino-L-glutamate; Urocanate; L-Histidinol; N-Formyl-L-aspartate; N-Formyl-L-glutamate; L-Histidinol phosphate; N(pi)-Methyl-L-histidine; beta-Alanyl-N(pi)-methyl-L-histidine; 3-(Imidazol-4-yl)-2-oxopropyl phosphate; L-Histidinal; 1-(5-Phospho-D-ribosyl)-ATP; Phosphoribosyl-AMP; Imidazole-4-acetate; Imidazol-5-yl-pyruvate; N-Formimino-L-aspartate; 4-Imidazolone-5-propanoate; 1-(5-Phosphoribosyl)imidazole-4-acetate; D-erythro-1-(Imidazol-4-yl)glycerol 3-phosphate; 1-(5'-Phosphoribosyl)-5-amino-4-imidazolecarboxamide; 5-(5-Phospho-D-ribosylaminoformimino)-1-(5-phosphoribosyl)-imidazole-4-carboxamide; N-(5'-Phospho-D-1'-ribulosylformimino)-5-amino-1-(5''-phospho-D-ribosyl)-4-imidazolecarboxamide; N-Methylhistamine; Imidazole-4-acetaldehyde; (1-Ribosylimidazole)-4-acetate; 4-Imidazolone-5-acetate; 4-(beta-Acetylaminoethyl)imidazole; Hydantoin-5-propionate; Imidazole lactate; Ergothioneine; Thiourocanic acid; 4-Oxoglutaramate; Hercynine; Methylimidazole acetaldehyde; Methylimidazoleacetic acid; N-Carbamyl-L-glutamate; Isoglutamine; Formylisoglutamine; Dihydrourocanate; S-(Hercyn-2-yl)-L-cysteine S-oxide; gamma-L-Glutamyl-S-(hercyn-2-yl)-L-cysteine S-oxide

This pathway is Histidine metabolism - Fusarium venenatum.
KEGG pathway fvn00340
Class: Metabolism > Amino acid metabolism

Modules complete in this genome:
* Histidine biosynthesis, PRPP => histidine (M00026)
* Ergothioneine biosynthesis, fungi, histidine => ergothioneine (M01061)

Related pathways:
* Pentose phosphate pathway; Purine metabolism; Alanine, aspartate and glutamate metabolism
